L-leucine biosynthesis in Roseococcus suduntuyensis

Class: Amino-acid biosynthesis. Proteins placed by automatic annotation (unreviewed entries).

Sub-pathway: L-leucine from 3-methyl-2-oxobutanoate
Step 1 of 4: 2-isopropylmalate synthase (EC 2.3.3.13). Genes: leuA (GGQ83_002879, A0A840AED3)
  3-methyl-2-oxobutanoate + acetyl-CoA + H2O = (2S)-2-isopropylmalate + CoA + H(+) [RHEA:21524]
Step 2 of 4: 3-isopropylmalate dehydratase (EC 4.2.1.33). Genes: leuD (GGQ83_002192, A0A840AB21), GGQ83_002193 (A0A840AE92), leuC (GGQ83_003161, A0A840AF04), leuD (GGQ83_003162, A0A840AFM2)
  (2R,3S)-3-isopropylmalate = (2S)-2-isopropylmalate [RHEA:32287]
Step 3 of 4: 3-isopropylmalate dehydrogenase (EC 1.1.1.85). Genes: leuB (GGQ83_002191, A0A840A9M2), leuB (GGQ83_003163, A0A840AGM2)
  (2R,3S)-3-isopropylmalate + NAD(+) = 4-methyl-2-oxopentanoate + CO2 + NADH [RHEA:32271]
Step 4 of 4: branched-chain-amino-acid transaminase (EC 2.6.1.42). Genes: ilvE (GGQ83_002524, A0A840AEV2)
  L-valine + 2-oxoglutarate = 3-methyl-2-oxobutanoate + L-glutamate [RHEA:24813]
  L-leucine + 2-oxoglutarate = 4-methyl-2-oxopentanoate + L-glutamate [RHEA:18321]
  L-isoleucine + 2-oxoglutarate = (S)-3-methyl-2-oxopentanoate + L-glutamate [RHEA:24801]
